Organism: Nonomuraea aridisoli. Proteins placed by automatic annotation (unreviewed entries).

Member: phosphatidylglycerol--prolipoprotein diacylglyceryl transferase (EC 2.5.1.145). Genes: lgt (C1J01_36275, A0A2W2DIS9), lgt (C1J01_13165, A0A2W2EQP5)
  L-cysteinyl-[prolipoprotein] + a 1,2-diacyl-sn-glycero-3-phospho-(1'-sn-glycerol) = an S-1,2-diacyl-sn-glyceryl-L-cysteinyl-[prolipoprotein] + sn-glycerol 1-phosphate + H(+) [RHEA:56712]

Pathway: lipoprotein biosynthesis (diacylglyceryl transfer) (protein modification) in Nonomuraea aridisoli.
